Beta-ketoadipate pathway in Paracoccus halophilus

Class: Aromatic compound metabolism. Proteins placed by automatic annotation (unreviewed entries).

Sub-pathway: 5-oxo-4,5-dihydro-2-furylacetate from catechol
Step 1 of 3: catechol 1,2-dioxygenase (EC 1.13.11.1). Genes: IT41_06665 (A0A099F5F0)
  catechol + O2 = cis,cis-muconate + 2 H(+) [RHEA:23852]
Step 3 of 3: muconolactone Delta-isomerase (EC 5.3.3.4). Genes: IT41_06660 (A0A099F401)
  (S)-muconolactone = (4,5-dihydro-5-oxofuran-2-yl)-acetate [RHEA:12348]
